L-arginine biosynthesis in Fusarium circinatum

Class: Amino-acid biosynthesis. Proteins placed by automatic annotation (unreviewed entries).

Sub-pathway: L-arginine from L-ornithine and carbamoyl phosphate
Step 3 of 3: argininosuccinate lyase (EC 4.3.2.1). Genes: FCIRC_11115 (A0A8H5WLZ3)
  2-(N(omega)-L-arginino)succinate = fumarate + L-arginine [RHEA:24020]

Sub-pathway: N(2)-acetyl-L-ornithine from L-glutamate
Step 1 of 4: amino-acid N-acetyltransferase (EC 2.3.1.1). Genes: FCIRC_5626 (A0A8H5U1S8)
  L-glutamate + acetyl-CoA = N-acetyl-L-glutamate + CoA + H(+) [RHEA:24292]
Step 1 of 4: amino-acid N-acetyltransferase (EC 2.3.1.1); glutamate N-acetyltransferase (EC 2.3.1.35). Genes: FCIRC_6244 (A0A8H5TVA9)
  L-glutamate + acetyl-CoA = N-acetyl-L-glutamate + CoA + H(+) [RHEA:24292]
  N(2)-acetyl-L-ornithine + L-glutamate = N-acetyl-L-glutamate + L-ornithine [RHEA:15349]
Step 2 of 4: acetylglutamate kinase (EC 2.7.2.8). Genes: FCIRC_4116 (A0A8H5UAA3)
  N-acetyl-L-glutamate + ATP = N-acetyl-L-glutamyl 5-phosphate + ADP [RHEA:14629]

Not placed at a step:
Other members. Genes: FCIRC_8072 (A0A8H5TJH0), FCIRC_6241 (A0A8H5U392), FCIRC_2321 (A0A8H5UH05), FCIRC_9768 (A0A8H5WRR8), FCIRC_211 (A0A8H6CU13)
